Formaldehyde degradation in Methylobacterium mesophilicum SR1.6/6

Class: One-carbon metabolism. Proteins placed by automatic annotation (unreviewed entries).

Sub-pathway: formate from formaldehyde (H(4)MPT route)
Step 3 of 5: methenyltetrahydromethanopterin cyclohydrolase (EC 3.5.4.27). Genes: mch (MMSR116_16690, A0A6B9FMW0)
  5,10-methenyl-5,6,7,8-tetrahydromethanopterin + H2O = N(5)-formyl-5,6,7,8-tetrahydromethanopterin + H(+) [RHEA:19053]
Step 4 of 5: formylmethanofuran--tetrahydromethanopterin N-formyltransferase (EC 2.3.1.101). Genes: fhcD (MMSR116_16660, A0A6B9FLR0)
  N-formylmethanofuran + 5,6,7,8-tetrahydromethanopterin + H(+) = N(5)-formyl-5,6,7,8-tetrahydromethanopterin + methanofuran [RHEA:18061]
